Regulon: LPERR01G03760 targets (part 2 of 4)
Species: Leersia perrieri
Database: PlantRegMap
Method: promoter scan with the factor's binding motif, no further support

Genes with the motif in their promoter, continued:
LPERR08G08370, LPERR03G09810, LPERR06G20280, LPERR12G05190, LPERR09G08680, LPERR05G21200, LPERR02G07210, LPERR11G14930, LPERR05G02510, LPERR08G07440, LPERR08G20540, LPERR06G02680, LPERR02G01040, LPERR12G11880, LPERR04G09920, LPERR04G07260, LPERR02G24550, LPERR02G09930, LPERR11G04040, LPERR02G01570, LPERR04G04380, LPERR04G13140, LPERR05G18840, LPERR09G14560, LPERR11G12850,
LPERR12G08850, LPERR01G05860, LPERR02G17970, LPERR04G05130, LPERR02G02190, LPERR09G04400, LPERR06G12070, LPERR04G13450, LPERR12G16630, LPERR09G11300, LPERR04G09780, LPERR09G15770, LPERR01G39920, LPERR08G17530, LPERR12G11270, LPERR07G07050, LPERR11G14210, LPERR02G16110, LPERR02G29960, LPERR01G36570, LPERR11G05450, LPERR02G15140, LPERR06G02150, LPERR04G16810, LPERR11G14700,
LPERR05G12300, LPERR06G19610, LPERR09G02900, LPERR11G12600, LPERR07G11430, LPERR03G20400, LPERR05G14680, LPERR05G08250, LPERR07G02090, LPERR08G13780, LPERR07G16530, LPERR01G15320, LPERR12G05940, LPERR12G12730, LPERR03G13790, LPERR02G27630, LPERR06G09240, LPERR10G12670, LPERR05G14110, EPlLPEG00000001328, LPERR06G13730, LPERR01G31890, LPERR04G02950, LPERR07G19190, LPERR05G04230,
LPERR03G16060, LPERR04G01930, LPERR02G10000, LPERR07G18210, LPERR02G06350, LPERR02G10510, LPERR04G22940, LPERR10G05790, LPERR11G05210, LPERR03G30320, LPERR01G30950, LPERR10G10910, LPERR03G14800, LPERR03G02700, LPERR09G13720, LPERR07G01890, LPERR06G01090, LPERR12G16560, LPERR06G08660, LPERR02G05750, LPERR11G03480, LPERR02G27020, LPERR08G05090, LPERR01G22940, LPERR05G12510,
LPERR11G02740, LPERR07G11860, LPERR06G19410, LPERR06G18030, LPERR10G06380, LPERR01G33820, LPERR01G06120, LPERR02G05450, LPERR08G01580, LPERR05G02690, LPERR06G04090, LPERR12G06720, LPERR09G11480, LPERR05G22810, EPlLPEG00000001313, LPERR01G31860, LPERR06G15780, LPERR09G06220, LPERR03G29730, LPERR09G11320, LPERR08G00370, LPERR03G15830, LPERR01G14630, LPERR11G01180, LPERR02G04220,
LPERR09G01730, LPERR01G28240, LPERR04G10300, LPERR07G23070, LPERR09G02920, LPERR04G06890, LPERR02G18730, LPERR01G39200, LPERR01G16770, LPERR03G22340, LPERR05G03640, LPERR04G07040, LPERR06G18520, LPERR06G12320, LPERR12G13500, LPERR04G03930, LPERR02G08620, LPERR01G19260, LPERR05G04820, LPERR03G17410, LPERR03G35640, LPERR03G19400, LPERR05G17150, LPERR10G12530, LPERR06G04680,
LPERR02G24580, LPERR03G00030, LPERR12G04050, LPERR02G26080, LPERR02G11240, LPERR11G17560, LPERR04G20920, LPERR09G07100, LPERR11G08340, LPERR08G10020, LPERR05G02120, LPERR06G17290, LPERR02G11390, LPERR03G14830, LPERR08G00100, LPERR08G01380, LPERR01G13430, LPERR12G15700, LPERR10G12710, LPERR11G14990, LPERR06G04520, LPERR02G05080, LPERR03G30040, LPERR04G19360, LPERR06G04530,
LPERR03G17660, LPERR12G08430, LPERR07G07430, LPERR06G14780, LPERR03G14120, LPERR04G04840, LPERR11G12660, LPERR02G07750, LPERR01G11110, LPERR05G11340, LPERR01G18760, LPERR12G03570, LPERR04G20350, LPERR04G09650, LPERR07G16390, LPERR05G02750, LPERR01G07400, LPERR03G26460, LPERR11G09810, LPERR10G07440, LPERR02G08980, LPERR04G10250, LPERR03G23610, LPERR08G07200, LPERR03G23850,
LPERR11G17340, LPERR08G10870, LPERR05G06100, LPERR01G26750, LPERR07G05430, LPERR05G05950, LPERR02G09130, LPERR07G18280, LPERR08G06240, LPERR08G18140, LPERR04G21960, EPlLPEG00000000872, LPERR06G07610, LPERR09G07560, LPERR04G03760, LPERR08G02660, LPERR11G04050, LPERR04G05780, LPERR08G11370, LPERR05G19540, LPERR01G01050, LPERR05G10630, LPERR09G00670, LPERR11G00480, LPERR02G02730,
LPERR08G07180, LPERR12G13490, LPERR06G15410, LPERR03G06180, LPERR09G11630, LPERR04G03790, LPERR09G05700, LPERR03G27170, LPERR09G13150, LPERR11G02280, LPERR01G09930, LPERR12G16870, LPERR11G01580, LPERR03G25310, LPERR11G10030, LPERR12G04880, LPERR08G20680, LPERR09G14650, LPERR07G03370, LPERR02G08960, LPERR01G38680, LPERR10G14240, LPERR07G11500, LPERR09G15850, LPERR08G05410,
LPERR12G11710, LPERR05G03810, LPERR05G13030, LPERR06G04960, LPERR02G02410, LPERR05G04440, LPERR07G22160, LPERR12G16370, LPERR11G08630, LPERR06G15030, LPERR03G00860, LPERR03G34350, LPERR04G25770, LPERR12G05400, LPERR06G06910, LPERR12G15610, LPERR06G07430, LPERR03G14170, LPERR06G14810, LPERR01G36740, LPERR01G07170, LPERR02G12720, LPERR10G11020, LPERR04G05820, LPERR05G19580,
LPERR02G18990, LPERR01G24420, LPERR07G01770, LPERR11G19610, LPERR04G21080, LPERR01G10260, LPERR08G18400, LPERR02G07350, LPERR11G03260, LPERR07G04140, LPERR11G17450, LPERR02G01610, LPERR06G02010, LPERR12G07920, LPERR06G09080, LPERR02G12800, LPERR01G15630, LPERR09G04940, LPERR07G20600, LPERR02G31600, LPERR02G10740, LPERR05G18680, LPERR02G24740, LPERR01G39020, LPERR08G07090,
LPERR12G10170, LPERR03G32420, LPERR10G02540, LPERR07G19650, LPERR12G16400, LPERR03G15930, LPERR08G08300, LPERR02G12640, LPERR02G02970, LPERR06G19810, LPERR01G35790, LPERR09G03670, LPERR07G00750, LPERR09G02770, LPERR02G03080, LPERR05G00450, LPERR06G11170, LPERR08G15410, LPERR08G19180, LPERR08G08050, LPERR06G05710, LPERR03G32000, LPERR07G10080, LPERR03G25210, LPERR07G20440,
LPERR08G01860, LPERR02G28190, LPERR06G23620, LPERR02G20550, LPERR04G01470, LPERR02G07200, LPERR03G32030, LPERR05G21880, LPERR05G13760, LPERR04G03850, LPERR01G37780, LPERR03G26910, LPERR07G22710, LPERR05G05850, LPERR06G21770, LPERR06G03350, LPERR06G02310, LPERR03G31620, LPERR03G19340, LPERR04G19820, LPERR01G11650, LPERR02G23820, LPERR03G23290, LPERR03G20420, LPERR06G05740,
LPERR04G17890, LPERR08G08290, EPlLPEG00000001361, LPERR11G19810, LPERR05G10890, LPERR04G14980, LPERR03G24880, LPERR04G16580, LPERR02G30300, LPERR03G10080, LPERR01G31810, LPERR08G08310, LPERR02G23130, LPERR01G02890, LPERR04G01430, LPERR01G32100, LPERR05G07070, LPERR08G06620, LPERR12G12920, LPERR03G04000, LPERR10G10110, LPERR01G18110, LPERR04G17210, LPERR01G03320, LPERR07G10260,
LPERR05G17030, LPERR02G08550, LPERR10G01660, LPERR02G12060, LPERR08G14840, LPERR04G06980, LPERR03G30990, LPERR05G07950, LPERR01G36690, LPERR04G25000, LPERR11G14780, LPERR05G23770, MED11, LPERR03G09640, LPERR06G05860, LPERR08G08320, LPERR11G12440, LPERR11G13410, LPERR03G23500, LPERR06G02030, LPERR05G23560, LPERR05G13970, LPERR01G19170, LPERR08G03570, LPERR12G16940,
LPERR01G13740, LPERR05G03750, LPERR03G20070, LPERR07G14910, LPERR06G08240, LPERR06G04660, LPERR11G04180, LPERR01G00070, LPERR06G00880, LPERR06G09810, LPERR12G04340, LPERR03G18300, LPERR02G31380, LPERR08G15580, LPERR06G18600, EPlLPEG00000001049, LPERR06G22500, LPERR03G00990, LPERR11G05320, LPERR02G17830, LPERR02G30360, LPERR04G24240, LPERR07G01120, LPERR03G25700, LPERR11G14650,
LPERR01G34010, LPERR12G09190, LPERR01G17770, LPERR08G18070, LPERR10G06710, LPERR05G07220, LPERR07G02820, LPERR06G14900, LPERR06G05400, LPERR10G10740, LPERR03G24760, LPERR12G03840, LPERR02G00690, LPERR08G18440, LPERR10G12370, LPERR07G18710, LPERR03G23910, LPERR04G19440, LPERR03G00900, LPERR03G17890, LPERR10G06040, LPERR07G07350, LPERR10G07970, LPERR05G04060, LPERR05G07380,
LPERR12G04150, LPERR12G07820, LPERR08G20020, LPERR04G07860, LPERR01G11470, LPERR02G01830, LPERR03G25980, LPERR11G03550, LPERR12G17130, LPERR06G23610, LPERR12G04820, LPERR12G09200, LPERR09G08300, LPERR02G09410, LPERR05G12100, LPERR01G37250, LPERR03G08800, LPERR01G12240, LPERR03G33920, LPERR09G04140, LPERR04G19280, LPERR07G14800, LPERR05G06460, LPERR06G11410, LPERR07G21910,
LPERR05G16240, EPlLPEG00000001311, LPERR08G08210, LPERR03G00630, LPERR02G11340, LPERR09G16350, LPERR08G16780, LPERR02G02530, LPERR08G07470, LPERR12G04310, LPERR11G10870, LPERR12G05820, LPERR11G00380, LPERR01G22190, LPERR08G13020, LPERR07G18670, LPERR09G00620, LPERR01G02600, LPERR06G18340, LPERR10G08290, LPERR11G08240, LPERR01G07210, LPERR03G23230, EPlLPEG00000000044, LPERR03G23820,
LPERR02G07510, LPERR05G12960, LPERR02G14520, LPERR05G10990, LPERR02G00620, LPERR12G00510, LPERR07G19130, LPERR09G13120, LPERR03G05040, LPERR08G20490, LPERR10G06090, LPERR01G33690, LPERR01G04790, LPERR07G14630, LPERR08G05330, LPERR01G31460, LPERR05G12030, LPERR04G07500, LPERR01G36150, LPERR01G37520, LPERR01G21660, LPERR11G02150, LPERR06G22130, LPERR09G11970, LPERR06G09120,
LPERR06G13990, LPERR02G02240, LPERR05G01470, LPERR03G22450, LPERR03G11770, LPERR05G00060, LPERR01G30740, LPERR05G14380, LPERR07G20820, LPERR03G05670, LPERR01G37080, LPERR06G17770, LPERR05G08580, LPERR10G11410, LPERR08G17400, LPERR04G05880, LPERR08G04970, LPERR03G09720, LPERR06G06840, LPERR06G06380, LPERR02G05790, LPERR12G05210, LPERR02G08230, LPERR09G11550, LPERR03G32620,
LPERR07G06210, LPERR12G14400, LPERR03G33080, LPERR05G18810, LPERR10G10720, LPERR01G18670, LPERR02G25520, LPERR11G05650, LPERR11G14590, LPERR03G09950, LPERR07G10140, LPERR01G12730, LPERR07G23300, LPERR03G21200, LPERR06G13560, LPERR05G16920, LPERR03G17170, LPERR01G34310, LPERR06G10880, LPERR11G10770, LPERR08G02940, LPERR02G31340, LPERR06G17270, LPERR11G01850, LPERR08G19500,
LPERR08G14850, LPERR12G12530, LPERR10G12850, LPERR10G07260, LPERR04G22990, LPERR11G02400, LPERR02G26340, LPERR03G18380, LPERR07G03500, LPERR11G07320, LPERR05G09820, LPERR01G29720, LPERR01G29740, LPERR03G08200, LPERR04G07880, LPERR05G15330, LPERR11G00160, LPERR06G02500, LPERR04G17350, LPERR04G07060, LPERR01G07180, LPERR01G28140, LPERR07G20470, LPERR08G11180, LPERR07G02680,
LPERR05G10440, LPERR10G09640, LPERR02G22600, LPERR10G07110, LPERR03G16510, LPERR10G00680, LPERR07G18570, LPERR02G07700, LPERR07G08320, LPERR01G33660, LPERR03G23630, LPERR02G31660, LPERR07G21620, LPERR07G21700, LPERR04G08220, LPERR02G16610, LPERR10G08890, LPERR12G01310, LPERR06G10650, LPERR04G09360, LPERR11G14230, LPERR11G09840, LPERR02G26570, LPERR12G03780, LPERR04G09720,
LPERR06G09970, LPERR02G00480, LPERR10G01520, LPERR01G36870, LPERR05G03580, LPERR09G03460, LPERR08G19090, LPERR01G26560, LPERR04G09680, LPERR04G12100, LPERR12G09490, LPERR04G08680, LPERR07G20560, LPERR07G12080, LPERR04G08230, LPERR08G19320, LPERR11G18530, LPERR02G00700, LPERR03G29100, LPERR03G28240, LPERR09G16290, LPERR08G06120, LPERR02G18210, LPERR01G18600, LPERR05G19170,
LPERR10G13260, LPERR01G03200, LPERR01G07880, LPERR08G16850, LPERR04G21400, LPERR04G14810, LPERR06G14380, LPERR12G02540, LPERR10G10820, LPERR01G36200, LPERR02G04060, LPERR07G15600, LPERR11G10310, LPERR09G11540, LPERR01G14140, LPERR02G07710, LPERR03G23400, LPERR08G06370, LPERR03G10910, LPERR06G02120, LPERR11G19210, LPERR08G08520, LPERR01G38050, LPERR01G36480, LPERR05G19460,
LPERR08G07580, LPERR10G02310, LPERR03G34120, LPERR08G18650, LPERR04G19030, LPERR10G03050, LPERR06G04190, LPERR03G31170, LPERR11G12960, LPERR08G19120, LPERR01G23360, LPERR06G22440, LPERR06G03850, LPERR03G04550, LPERR10G10560, LPERR05G09080, LPERR10G11150, LPERR11G09950, LPERR05G13620, LPERR03G31140, LPERR08G12590, EPlLPEG00000000992, LPERR02G19810, LPERR03G32770, LPERR04G09480,
LPERR01G20640, LPERR10G10080, LPERR06G02410, LPERR07G16970, LPERR01G10090, LPERR04G24150, LPERR07G13110, LPERR12G11240, LPERR02G01270, LPERR02G05040, LPERR07G14080, LPERR07G10240, LPERR08G14370, LPERR03G05480, LPERR05G06030, LPERR07G10410, LPERR06G02620, LPERR12G05290, LPERR05G18780, LPERR08G07930, LPERR07G21850, LPERR05G20800, LPERR01G25000, LPERR12G03550, LPERR11G16890,
LPERR06G08310, LPERR07G07250, LPERR01G33330, LPERR12G13830, LPERR06G05300, LPERR02G04440, LPERR12G10200, LPERR11G07750, LPERR04G10060, LPERR11G11650, LPERR01G35520, LPERR04G12210, LPERR04G05190, LPERR01G04530, LPERR06G00100, LPERR03G31590, LPERR03G15500, LPERR08G12410, LPERR12G04250, LPERR10G08420, LPERR04G13950, LPERR08G11160, LPERR12G08770, LPERR01G19710, LPERR11G14880,
LPERR01G15490, LPERR07G12950, LPERR01G07970, LPERR02G10640, LPERR07G01710, LPERR05G19680, LPERR03G10010, LPERR12G08060, LPERR11G04490, LPERR10G02060, LPERR07G09540, LPERR03G35260, LPERR02G09040, LPERR03G28080, LPERR02G27290, LPERR01G19470, LPERR07G13210, LPERR11G01120, LPERR05G14630, LPERR07G15820, LPERR11G14560, LPERR11G06000, LPERR06G01180, LPERR11G02290, LPERR12G02700,
LPERR04G10910, LPERR04G01380, LPERR04G00190, LPERR06G11130, LPERR02G17710, LPERR01G22130, LPERR02G08270, LPERR02G06200, LPERR12G14040, LPERR09G04600, LPERR07G11010, LPERR10G12250, LPERR08G17650, LPERR07G20940, LPERR04G05680, RBCS, LPERR03G09010, LPERR08G13330, LPERR05G14790, LPERR03G30420, LPERR01G10920, LPERR03G29350, LPERR12G12260, LPERR08G17180, LPERR02G21260,
LPERR08G08120, LPERR07G15210, LPERR01G33370, LPERR10G00530, LPERR04G04700, LPERR12G14360, LPERR04G06930, LPERR02G18330, LPERR11G08890, LPERR02G03410, LPERR06G20240, LPERR03G34720, LPERR01G11460, LPERR05G20650, LPERR01G00550, LPERR03G06930, LPERR06G16670, LPERR01G18310, LPERR04G06710, LPERR09G12760, LPERR10G09210, LPERR02G09320, LPERR01G08740, LPERR10G12720, LPERR12G08630,
LPERR01G21770, LPERR11G01070, LPERR07G09510, LPERR12G03720, LPERR08G18320, LPERR01G26640, LPERR06G23260, LPERR09G14800, LPERR04G26120, LPERR08G03710, LPERR09G14950, LPERR02G02920, LPERR11G03720, LPERR08G04500, LPERR10G10480, LPERR01G26280, LPERR02G13210, LPERR06G09780, LPERR01G29750, LPERR06G05420, LPERR07G21230, LPERR11G13150, LPERR01G36900, LPERR08G07820, LPERR01G11340,
LPERR07G06470, LPERR12G01870, LPERR05G01280, LPERR08G08400, LPERR05G11010, LPERR02G11720, LPERR09G08610, LPERR06G17360, LPERR10G07190, LPERR09G00470, LPERR01G05640, LPERR06G23100, LPERR01G39440, LPERR02G10940, LPERR09G01830, EPlLPEG00000001330, LPERR06G08300, LPERR12G00430, LPERR03G28710, LPERR05G07610, LPERR01G01310, LPERR01G36980, LPERR03G00830, LPERR08G06230, LPERR10G10750,
LPERR05G10240, LPERR03G09610, LPERR09G05430, LPERR10G11240, LPERR08G05380, LPERR11G05290, LPERR11G07940, LPERR05G18560, LPERR03G02650, LPERR11G19800, LPERR04G21240, LPERR01G00490, LPERR09G02100, LPERR05G23280, LPERR02G07040, LPERR03G29750, LPERR02G03210, LPERR03G31740, LPERR09G15720, LPERR04G24480, LPERR05G03260, LPERR05G09380, LPERR11G12760, LPERR09G01810, LPERR03G08810,
LPERR01G01870, LPERR10G07850, LPERR05G07400, LPERR11G10430, LPERR03G30070, LPERR04G02790, LPERR03G15130, LPERR01G35220, LPERR03G31410, LPERR03G22690, LPERR12G13480, LPERR07G21740, LPERR02G15460, LPERR05G14500, LPERR11G20030, LPERR01G02740, LPERR04G14100, LPERR12G02680, LPERR08G03060, LPERR01G00620, LPERR04G01080, LPERR07G03070, LPERR06G23780, LPERR07G09950, LPERR08G18200,
LPERR01G22360, LPERR03G11320, LPERR04G12190, LPERR05G18870, LPERR08G18270, LPERR12G04170, LPERR02G19240, LPERR04G01070, LPERR02G05490, LPERR11G07960, LPERR04G03630, LPERR09G05800, LPERR01G03420, LPERR02G25280, LPERR02G04400, LPERR02G26620, LPERR04G08350, LPERR02G05480, LPERR03G26420, LPERR01G20720, LPERR02G12260, LPERR03G31830, LPERR06G22640, LPERR06G09400, LPERR07G22860,
LPERR07G16690, LPERR01G03700, LPERR09G15230, LPERR06G04650, LPERR06G18860, LPERR02G16010, LPERR01G29770, LPERR05G22840, LPERR03G29900, LPERR04G23600, LPERR01G04800, LPERR03G33580, LPERR03G14790, EPlLPEG00000000152, LPERR02G31280, LPERR08G18940, LPERR10G11790, LPERR05G05600, LPERR12G01100, LPERR07G21170, LPERR08G20120, LPERR05G00860, LPERR08G07230, LPERR02G01510, LPERR06G05390,
LPERR03G28100, LPERR06G19780, LPERR05G06440, LPERR09G03100, LPERR06G17640, LPERR04G11890, LPERR01G17070, LPERR07G23870, LPERR07G14770, LPERR01G05680, LPERR04G17780, LPERR07G09640, LPERR01G34660, LPERR02G31750, LPERR08G18930, LPERR11G08970, LPERR02G26270, LPERR05G13440, LPERR02G17750, LPERR06G14390, LPERR04G00020, LPERR11G06030, LPERR06G14320, LPERR01G24540, LPERR12G10670,
LPERR03G18590, LPERR05G09990, LPERR01G28340, LPERR02G08930, LPERR03G27430, LPERR05G00100, LPERR02G20770, LPERR09G06650, LPERR04G24780, LPERR01G03090, LPERR11G05730, LPERR01G10970, LPERR01G15790, LPERR08G06250, LPERR08G04020, LPERR11G10020, LPERR01G11850, LPERR05G02700, LPERR01G07020, LPERR01G09010, LPERR12G16700, LPERR01G16130, LPERR01G25840, LPERR03G15980, LPERR04G11900,
LPERR06G08410, LPERR01G00050, LPERR12G16960, LPERR03G16870, LPERR05G03080, LPERR02G13560, LPERR04G01440, LPERR01G14340, LPERR05G12280, LPERR05G03360, LPERR06G03990, LPERR03G31240, LPERR04G14210, LPERR04G21480, LPERR05G08530, LPERR03G03980, LPERR10G01400, LPERR03G00280, LPERR03G19800, LPERR07G09870, LPERR09G15530, LPERR03G04170, LPERR02G13570, LPERR10G12900, LPERR02G28060,
LPERR06G02920, LPERR09G16390, LPERR03G30590, LPERR11G15010, LPERR07G11210, LPERR07G21160, LPERR10G14550, LPERR01G30540, LPERR06G15620, LPERR10G12200, LPERR12G11090, LPERR07G22070, LPERR02G13830, LPERR03G27570, LPERR03G03600, LPERR07G03970, LPERR07G10050, LPERR01G20750, LPERR07G17030, LPERR01G24590, LPERR08G00630, LPERR07G13770, LPERR07G03990, LPERR11G16910, LPERR06G07090,
LPERR03G04740, LPERR07G13180, LPERR07G08430, LPERR03G23390, LPERR06G21030, LPERR05G12350, LPERR01G10230, LPERR03G20410, LPERR08G02710, LPERR05G06420, LPERR12G09170, LPERR02G26920, LPERR11G10930, LPERR03G15950, LPERR11G14530, LPERR11G14300, LPERR03G06040, LPERR01G19240, LPERR02G08970, LPERR11G14110, LPERR10G06190, LPERR07G02940, LPERR04G03520, LPERR04G18990, LPERR02G20180,
LPERR07G14400, LPERR03G05130, LPERR06G10690, LPERR04G12200, LPERR01G19690, LPERR03G30200, LPERR11G20420, LPERR01G17430, LPERR01G10030, LPERR02G08390, LPERR03G03480, LPERR02G00870, LPERR10G04930, LPERR02G31100, LPERR10G11160, LPERR10G00140, LPERR03G25570, LPERR12G13800, LPERR05G15460, LPERR11G06300, LPERR08G11730, LPERR10G07420, LPERR06G13670, LPERR04G18820, LPERR07G21690,
LPERR09G03340, LPERR05G17580, LPERR01G13380, LPERR04G16910, LPERR04G00750, LPERR01G23870, LPERR10G11610, LPERR08G13510, LPERR11G05370, LPERR02G04650, LPERR07G21550, LPERR11G01350, LPERR04G14710, LPERR01G22710, LPERR02G26250, LPERR01G26020, LPERR02G16400, LPERR03G18890, LPERR10G00650, LPERR11G00840, LPERR06G00660, LPERR01G02110, LPERR06G19270, LPERR11G18900, LPERR03G31000,
LPERR03G22050, LPERR07G06120, LPERR09G01360, LPERR06G16680, LPERR10G12790, LPERR04G05630, LPERR01G22620, LPERR10G13610, LPERR05G22430, LPERR02G00680, LPERR07G16290, LPERR06G01570, LPERR02G10290, LPERR02G16170, LPERR01G16870, LPERR03G26540, LPERR03G16790, LPERR06G23830, LPERR07G09490, LPERR01G24740, LPERR07G23650, LPERR03G05320, LPERR01G10780, LPERR01G19400, LPERR11G07370,
LPERR06G23320, LPERR07G12000, LPERR03G28830, LPERR05G08360, LPERR02G29350, LPERR02G29790, LPERR02G29030, LPERR11G12150, LPERR05G02970, LPERR05G02360, LPERR11G19960, LPERR01G03600, LPERR10G08060, LPERR04G00170, LPERR05G15470, LPERR07G06880, LPERR07G07280, LPERR02G04390, LPERR07G20410, EPlLPEG00000001875, LPERR06G16980, LPERR05G02760, LPERR07G02850, LPERR12G16750, LPERR06G12570,
LPERR01G22430, LPERR01G19510, LPERR01G14160, LPERR04G10780, LPERR12G09880, LPERR05G16270, LPERR02G17340, LPERR04G20960, LPERR04G25730, LPERR04G25200, LPERR02G30450, LPERR11G18410, LPERR12G11680, LPERR03G26870, LPERR07G12930, LPERR05G03530, LPERR08G02350, LPERR02G21460, LPERR01G16650, LPERR11G16920, LPERR07G11490, LPERR06G18480, LPERR01G03760, LPERR02G24950, LPERR03G22900,
LPERR07G04580, LPERR03G17200, LPERR02G10020, LPERR02G06570, LPERR09G09540, LPERR05G23690, LPERR02G02480, LPERR10G11710, LPERR01G09810, LPERR04G15090, LPERR02G28710, EPlLPEG00000000665, LPERR11G00150, LPERR05G19010, LPERR07G01460, LPERR08G12110, LPERR03G07010, LPERR02G19920, LPERR06G09750, LPERR05G10040, LPERR06G18890, LPERR08G13320, LPERR09G15330, LPERR07G04340, LPERR09G15900,
LPERR12G03590, LPERR05G04830, LPERR04G07130, LPERR04G24080, LPERR05G17430, LPERR05G08510, LPERR01G39000, LPERR02G27370, LPERR06G08530, LPERR04G06350, LPERR08G14510, LPERR03G15540, LPERR12G04770, LPERR02G04170, LPERR01G40210, LPERR01G03390, LPERR08G00110, LPERR05G19420, LPERR03G07150, LPERR01G04230, LPERR01G07600, LPERR07G19850, LPERR10G12060, LPERR06G07390, LPERR08G15460,
LPERR03G00140, LPERR11G16710, LPERR01G25450, LPERR05G01650, LPERR04G12950, LPERR09G08250, LPERR10G12810, LPERR02G12600, EPlLPEG00000000999, LPERR01G03050, LPERR08G03350, LPERR04G05450, LPERR12G04610, LPERR12G11220, LPERR05G05920, LPERR05G13390, LPERR03G19120, LPERR08G01340, LPERR09G06240, LPERR03G27460, LPERR08G04690, LPERR07G06440, LPERR01G18060, LPERR07G03000, LPERR03G08560,
LPERR07G16800, LPERR11G00090, LPERR05G20350, LPERR01G06670, LPERR03G07160, LPERR03G04300, LPERR11G10180, LPERR05G23880, LPERR01G40160, LPERR09G15560, LPERR07G06510, LPERR12G03360, LPERR12G03090, LPERR12G08830, LPERR01G14370, LPERR01G12860, LPERR07G04830, LPERR03G31310, LPERR01G01710, LPERR10G07660, LPERR01G28440, LPERR02G22500, LPERR03G21130, LPERR04G16730, LPERR08G07650,
LPERR05G15640, LPERR04G15080, LPERR03G06600, LPERR09G08400, LPERR06G03330, LPERR06G04810, LPERR07G23370, LPERR05G04190, LPERR10G09040, LPERR05G20170, LPERR04G09880, LPERR07G17260, LPERR04G20080, LPERR03G35380, LPERR04G03710, LPERR07G21210, EPlLPEG00000001337, LPERR12G11540, LPERR07G02500, LPERR08G20300, LPERR09G14810, LPERR04G07920, LPERR05G19770, LPERR12G15980, LPERR03G23900,
LPERR10G12000, LPERR09G05670, LPERR02G11370, LPERR06G17510, LPERR12G09110, LPERR07G06760, LPERR03G29520, LPERR04G23310, LPERR08G03150, LPERR05G02310, LPERR08G14050, LPERR09G05410, LPERR10G14450, LPERR11G15910, LPERR03G14480, LPERR06G04730, LPERR08G02400, LPERR02G04330, LPERR07G21020, LPERR08G11710, LPERR08G18680, LPERR03G24970, LPERR09G07730, LPERR01G21430, LPERR05G10490,
LPERR10G14720, LPERR05G06320, LPERR07G15280, LPERR03G07170, LPERR02G18890, LPERR07G14370, LPERR05G02220, LPERR08G13910, LPERR06G18200, LPERR12G12980, LPERR05G06700, LPERR01G39170, LPERR01G00220, LPERR05G10230, LPERR04G05670, LPERR12G09330, LPERR04G02960, LPERR02G08030, LPERR07G16480, LPERR05G06090, LPERR08G03370, LPERR09G06790, LPERR03G08020, LPERR06G09060, LPERR12G14590,
LPERR01G17740, LPERR12G08070, LPERR09G15910, LPERR01G33240, LPERR01G37720, LPERR12G09650, LPERR09G04080, LPERR01G00190, LPERR02G05800, LPERR04G24610, LPERR06G03670, LPERR07G16180, LPERR04G07520, LPERR01G05420, LPERR11G16570, LPERR08G16990, LPERR11G14320, LPERR01G29940, LPERR10G09570, LPERR01G12840, LPERR03G16770, LPERR03G14700, LPERR06G19430, LPERR04G06990, LPERR01G02390,
LPERR12G16610, LPERR09G00060, LPERR02G12220, LPERR05G16620, LPERR01G27560, LPERR11G07040, LPERR07G17520, LPERR11G10480, LPERR06G22210, LPERR01G12220, LPERR03G03530, LPERR03G10140, LPERR08G01450, LPERR08G15520, LPERR08G03580, LPERR08G16480, LPERR01G06580, LPERR01G11400, LPERR02G19690, LPERR09G06810, LPERR03G01770, LPERR12G04010, LPERR02G15820, LPERR03G21120, LPERR10G06260,
LPERR09G16330, LPERR03G20290, LPERR09G10670, LPERR01G03430, LPERR09G05500, LPERR03G32780, EPlLPEG00000000804, LPERR11G17190, LPERR12G06240, LPERR03G19660, LPERR03G25220, LPERR12G11450, LPERR03G31270, LPERR01G27590, LPERR01G01180, LPERR03G27300, LPERR07G13550, LPERR04G07710, LPERR08G05030, LPERR03G24360, LPERR10G13930, LPERR11G02570, LPERR11G16430, LPERR02G21000, LPERR06G21420,
LPERR06G01020, LPERR01G15010, LPERR06G09670, LPERR04G14480, LPERR03G30470, LPERR06G22290, LPERR03G04800, LPERR05G14300, LPERR01G13920, LPERR03G04450, LPERR05G16410, LPERR01G15210, LPERR01G10620, LPERR10G08020, LPERR10G08790, LPERR08G04610, LPERR08G14560, LPERR01G14990, LPERR06G10290, LPERR08G11150, LPERR06G16600, LPERR12G06800, LPERR06G10330, LPERR02G01030, LPERR10G02200,
LPERR07G13690, LPERR02G15870, LPERR04G05410, LPERR01G31970, LPERR03G22260, LPERR01G04010, LPERR05G22350, LPERR12G02010, LPERR03G18660, LPERR03G10270, LPERR12G02500, LPERR03G16100, LPERR05G05740, LPERR04G20390, LPERR05G13120, LPERR10G10890, LPERR10G08430, LPERR02G20470, LPERR08G02100, LPERR01G07120, LPERR03G18940, LPERR01G02540, LPERR05G04250, LPERR01G12950, LPERR03G02550,
LPERR04G24450, LPERR12G13020, LPERR07G14720, LPERR03G32110, LPERR11G13090, LPERR11G10300, LPERR08G04380, LPERR12G00850, LPERR01G16700, LPERR08G17020, LPERR03G11190, LPERR12G01260, LPERR02G31190, LPERR04G11700, LPERR02G10140, LPERR01G27190, LPERR04G25010, LPERR03G10990, LPERR06G01060, LPERR03G25090, LPERR01G12620, LPERR04G13070, LPERR03G25500, LPERR06G16110, LPERR09G10440,
LPERR03G04580, LPERR09G10850, LPERR06G05590, LPERR04G12570, LPERR02G18080, LPERR10G07680, LPERR11G12710, LPERR01G22240, LPERR09G12080, LPERR05G13660, LPERR12G14500, LPERR07G13890, LPERR03G34480, LPERR11G17840, LPERR11G06080, LPERR06G20870, LPERR04G20650, LPERR01G13570, LPERR08G08760, LPERR06G21800, LPERR07G06740, LPERR09G08640, LPERR12G01340, LPERR12G04260, LPERR01G30790,
LPERR12G15970, LPERR05G18030, LPERR06G08450, LPERR01G36610, LPERR05G05480, LPERR02G31540, GATB, LPERR01G10350, LPERR05G23840, LPERR02G26110, LPERR04G19890, LPERR05G08600, LPERR11G10150, LPERR06G01850, LPERR08G16790, LPERR02G25180, LPERR07G19320, LPERR04G08860, LPERR02G18070, LPERR11G17800, LPERR09G00100, LPERR05G01290, LPERR01G14240, LPERR05G18260, LPERR04G17100,
LPERR10G09280, LPERR03G15570, LPERR05G01190, LPERR04G02170, LPERR01G02180, LPERR08G17830, LPERR01G03750, LPERR03G31850, LPERR06G09270, LPERR02G04920, LPERR05G03590, LPERR07G11970, LPERR02G00110, LPERR11G15940, LPERR02G09600, LPERR09G12930, LPERR05G15950, LPERR09G09870, LPERR10G03840, LPERR07G13590, LPERR01G39430, LPERR12G05610, LPERR11G09040, LPERR02G25680, LPERR05G18430,
LPERR08G03860, LPERR06G14820, LPERR12G06130, LPERR12G13840, LPERR02G14680, LPERR11G06410, LPERR01G03680, LPERR01G16820, LPERR08G09610, LPERR09G02400, LPERR08G19580, LPERR09G09850, LPERR03G24560, LPERR08G03310, LPERR11G06070, LPERR06G15760, LPERR02G05580, LPERR01G04450, LPERR03G31230, LPERR07G03710, LPERR09G09090, LPERR03G32350, LPERR03G25190, LPERR03G29420, LPERR06G01160,
LPERR06G08720, LPERR11G16800, LPERR06G15630, LPERR10G13500, LPERR01G35130, LPERR08G04390, LPERR09G03190, LPERR03G15630, LPERR01G37030, LPERR03G21380, LPERR04G04200, LPERR09G07700, LPERR07G15390, LPERR01G01730, LPERR01G17350, LPERR08G05530, LPERR12G03600, LPERR01G26010, LPERR01G39100, LPERR01G17710, LPERR12G06740, LPERR01G35870, LPERR06G11860, LPERR11G05630, LPERR11G01610,
LPERR06G19550, LPERR07G22760, LPERR04G01800, LPERR11G15820, LPERR09G10030, LPERR12G02040, LPERR08G02700, LPERR05G00710, LPERR08G02670, LPERR12G13650, LPERR11G01510, LPERR05G05500, LPERR02G16090, LPERR05G11230, LPERR09G02320, LPERR03G18210, LPERR07G03610, LPERR04G00920, LPERR04G06720, LPERR06G18070, LPERR12G16480, LPERR06G03280, LPERR04G07410, LPERR03G19240, LPERR06G03400,
LPERR11G01760, LPERR07G22800, LPERR05G16820, LPERR08G04960, LPERR01G18530, LPERR12G11030, LPERR02G02940, LPERR01G00410, LPERR02G17010, LPERR07G09850, LPERR09G14470, LPERR10G14750, LPERR05G05070, LPERR03G05610, LPERR05G18180, LPERR01G13510, LPERR09G04650, LPERR08G13140, LPERR01G31430, LPERR12G09220, LPERR11G08790, LPERR03G09310, LPERR08G02370, LPERR06G18420, LPERR04G11000,
LPERR04G23460, LPERR09G13880, EPlLPEG00000001369, LPERR03G18770, LPERR03G28530, LPERR03G34330, LPERR11G12750, LPERR07G22020, LPERR03G33950, LPERR07G08120, LPERR07G00490, LPERR10G08110, LPERR11G05280, LPERR01G27060, LPERR04G02060, LPERR02G25910, EPlLPEG00000001164, LPERR04G19040, LPERR05G09890, LPERR02G15510, LPERR11G15810, LPERR02G31320, LPERR03G10420, LPERR01G38830, LPERR10G10290
